Arginine and proline metabolism in Arcobacter skirrowii L403
Subsystem of EMBL GEMs Arcobacter skirrowii L403, a genome-scale metabolic model of Arcobacter skirrowii L403. It holds 24 reactions and 19 genes.
The model file names no subsystems; reactions are grouped by the subsystem or pathway that their identifiers have in BiGG, VMH, KEGG or MetaCyc, so a group may be only a fragment of its pathway.

1. Acetylornithine transaminase, EC 2.6.1.11
   N2-Acetyl-L-ornithine + 2-Oxoglutarate <=> N-Acetyl-L-glutamate 5-semialdehyde + L-Glutamate  (cytosol)
   Genes: WP_066409675.1

2. N-acetyl-g-glutamyl-phosphate reductase, EC 1.2.1.38
   N-Acetyl-L-glutamate 5-semialdehyde + NADP+ + Phosphate <=> N-Acetyl-L-glutamyl 5-phosphate + H+ + NADPH  (cytosol)
   Genes: WP_066408876.1

3. N-acetylornithine deacetylase
   N-Acetyl-L-glutamate 5-semialdehyde + H2O => Acetate + L-Glutamate 5-semialdehyde  (cytosol)

4. L-glutamate 5-semialdehyde dehydratase (spontaneous)
   L-Glutamate 5-semialdehyde => 1-Pyrroline-5-carboxylate + H+ + H2O  (cytosol)
   Genes: none (spontaneous)

5. Pyrroline-5-carboxylate reductase, EC 1.5.1.2
   1-Pyrroline-5-carboxylate + 2 H+ + NADPH => NADP+ + L-Proline  (cytosol)
   Genes: WP_066406961.1

6. Pyrroline-5-carboxylate reductase(nadh), EC 1.5.99.8
   1-Pyrroline-5-carboxylate + 2 H+ + NADH => NAD+ + L-Proline  (cytosol)
   Genes: WP_066406961.1

7. N-acetylglutamate synthase, EC 2.3.1.1
   Acetyl-CoA + L-Glutamate => N-Acetyl-L-glutamate + CoA + H+  (cytosol)
   Genes: WP_066159549.1 or WP_066161701.1

8. Acetylglutamate kinase, EC 2.7.2.8
   N-Acetyl-L-glutamate + ATP => N-Acetyl-L-glutamyl 5-phosphate + ADP  (cytosol)
   Genes: WP_066409634.1

9. Glutamate 5-kinase, EC 2.7.2.11
   ATP + L-Glutamate => ADP + L-Glutamate 5-phosphate  (cytosol)
   Genes: WP_066350546.1

10. Glutamate-5-semialdehyde dehydrogenase, EC 1.2.1.41
   L-Glutamate 5-phosphate + H+ + NADPH => L-Glutamate 5-semialdehyde + NADP+ + Phosphate  (cytosol)
   Genes: WP_066407659.1

11. Adenosylmethionine decarboxylase, EC 4.1.1.50
   S-Adenosyl-L-methionine + H+ => S-Adenosylmethioninamine + CO2  (cytosol)

12. Spermidine synthase, EC 2.5.1.16
   S-Adenosylmethioninamine + Putrescine => 5-Methylthioadenosine + H+ + Spermidine  (cytosol)
   Genes: WP_066160257.1

13. Methylthioadenosine nucleosidase, EC 3.2.2.9
   5-Methylthioadenosine + H2O => 5-Methylthio-D-ribose + Adenine  (cytosol)
   Genes: WP_066407726.1

14. Glutathionylspermidine synthetase, EC 6.3.1.8, 6.3.1.9
   ATP + Reduced glutathione + Spermidine => ADP + Glutathionylspermidine + H+ + Phosphate  (cytosol)
   Genes: WP_066408789.1

15. Glutathionylspermidine amidase, EC 3.5.1.-, 3.5.1.78
   Glutathionylspermidine + H2O => Reduced glutathione + Spermidine  (cytosol)
   Genes: WP_066408789.1

16. Carbamoyl-phosphate synthase (glutamine-hydrolysing), EC 6.3.5.5
   2 ATP + L-Glutamine + H2O + Bicarbonate => 2 ADP + Carbamoyl phosphate + L-Glutamate + 2 H+ + Phosphate  (cytosol)
   Genes: WP_066408802.1 and WP_066409203.1

17. Ornithine carbamoyltransferase, EC 2.1.3.3
   Carbamoyl phosphate + Ornithine <=> L-Citrulline + H+ + Phosphate  (cytosol)
   Genes: WP_066161472.1

18. Argininosuccinate synthase, EC 6.3.4.5
   L-Aspartate + ATP + L-Citrulline => AMP + N(omega)-(L-Arginino)succinate + H+ + Diphosphate  (cytosol)
   Genes: WP_066355578.1

19. Argininosuccinate lyase, EC 4.3.2.1
   N(omega)-(L-Arginino)succinate <=> L-Arginine + Fumarate  (cytosol)
   Genes: WP_066408730.1

20. Arginine decarboxylase, EC 4.1.1.19
   L-Arginine + H+ => Agmatine + CO2  (cytosol)
   Genes: WP_066408884.1

21. Agmatinase, EC 3.5.3.11
   Agmatine + H2O => Putrescine + Urea  (cytosol)
   Genes: WP_066407706.1

22. Ornithine transaminase, EC 2.6.1.13
   2-Oxoglutarate + Ornithine => L-Glutamate + L-Glutamate 5-semialdehyde  (cytosol)
   Genes: WP_066409675.1

23. Succinate-semialdehyde dehydrogenase (NAD), EC 1.2.1.24
   H2O + NAD+ + Succinic semialdehyde => 2 H+ + NADH + Succinate  (cytosol)
   Genes: WP_066407108.1

24. Succinate-semialdehyde dehydrogenase (NADP), EC 1.2.1.79
   H2O + NADP+ + Succinic semialdehyde => 2 H+ + NADPH + Succinate  (cytosol)
   Genes: WP_066407108.1